Lipid IV(A) biosynthesis in Epilithonimonas hominis

Class: Glycolipid biosynthesis. Proteins placed by automatic annotation (unreviewed entries).

Sub-pathway: lipid IV(A) from (3R)-3-hydroxytetradecanoyl-[acyl-carrier-protein] and UDP-N-acetyl-alpha-D-glucosamine
Step 2 of 6: UDP-3-O-acyl-N-acetylglucosamine deacetylase (EC 3.5.1.108); 3-hydroxyacyl-[acyl-carrier-protein] dehydratase (EC 4.2.1.59). Genes: fabZ (SAMN05421793_11138, A0A1H6J991)
  a UDP-3-O-[(3R)-3-hydroxyacyl]-N-acetyl-alpha-D-glucosamine + H2O = a UDP-3-O-[(3R)-3-hydroxyacyl]-alpha-D-glucosamine + acetate [RHEA:67816]
  a (3R)-hydroxyacyl-[ACP] = a (2E)-enoyl-[ACP] + H2O [RHEA:13097]
Step 6 of 6: tetraacyldisaccharide 4'-kinase (EC 2.7.1.130). Genes: lpxK (SAMN05421793_1569, A0A1H6M6Q0)
  a lipid A disaccharide + ATP = a lipid IVA + ADP + H(+) [RHEA:67840]
